# Protein homeostasis > ubiquitin-proteasome system > N-degron pathways > Arg/N-degron pathway > N-terminal modification > Nt-glutamine amidase (NTAQ)

Organism: Amborella trichopoda
Source: MapMan bin assignment (PLAZA 5.0)

Genes assigned to this bin (1):
- ATR0320G015

Identifier: 19.2.1.2.1.3
Parent bin: Protein homeostasis > ubiquitin-proteasome system > N-degron pathways > Arg/N-degron pathway > N-terminal modification
